A KEGG organism pathway
Organism: Shewanella piezotolerans (Prokaryotes > Bacteria > other Gammaproteobacteria > Shewanella)
The steps and any description are KEGG's general ones. This genome's genes are matched to them by orthology.

## Reactions
- L-Tyrosine <=> 3-(4-Hydroxyphenyl)pyruvate. L-Tyrosine + 2-Oxoglutarate <=> 3-(4-Hydroxyphenyl)pyruvate + L-Glutamate (R00734, EC 2.6.1.1, 2.6.1.57, 2.6.1.9). Catalysed by aspartate aminotransferase: swp_2486; histidinol-phosphate aminotransferase: swp_3004; aromatic-amino-acid transaminase: swp_2586.
- Prephenate => 3-(4-Hydroxyphenyl)pyruvate. Prephenate + NAD+ <=> 3-(4-Hydroxyphenyl)pyruvate + CO2 + NADH + H+ (R01728, EC 1.3.1.12). Catalysed by chorismate mutase / prephenate dehydrogenase: swp_3763.

Name of this pathway: Novobiocin biosynthesis - Shewanella piezotolerans
KEGG pathway swp00401
Class: Metabolism > Biosynthesis of other secondary metabolites
